Pathway: oxybuprocaine pharmacodynamics pathway
Species: Mus musculus
Database: Rat Genome Database Pathway Ontology annotations
Description: The pathway of oxybuprocaine-target interaction and of the biochemical or physiological responses to drug. Genetic variations can cause differences in the response of the organism to the drug.
Identifier: PW:0002541
Parent terms: is a oxybuprocaine drug pathway
Evidence codes: ISO sequence orthology

Genes annotated directly: ISO from SMPDB (30):
Scn1b, Drd1, Atp1a1, Slc6a3, Cacnb1, Cacna1a, Cacna2d2, Chrnb2, Grin1, Atp1a4, Slc6a4, Pomc, Atp1b1, Slc6a2, Atp1a2, Atp1b2, Atp1a3, Fxyd2, Pcsk2, Chrna4, Kcnip2, Grin2a, Atp1b4, Adra1a, Oprm1,
Htr1a, Atp1b3, Kcnd2, Scn10a, Grin3a
